# Vesicle trafficking > post-Golgi trafficking > coat protein recruiting > ARF-GTPase guanyl-nucleotide exchange

Organism: Helianthus annuus
Source: MapMan bin assignment (PLAZA 5.0)

Vesicle trafficking > post-Golgi trafficking > coat protein recruiting > ARF-GTPase guanyl-nucleotide exchange > ARF-GEF factor (GBF) (6):
HanXRQChr06g0181951, HanXRQChr07g0199661, HanXRQChr09g0245771, HanXRQChr12g0355451, HanXRQChr15g0473151, HanXRQChr17g0545941

Vesicle trafficking > post-Golgi trafficking > coat protein recruiting > ARF-GTPase guanyl-nucleotide exchange > ARF-GEF factor (BIG) (6):
- HanXRQChr01g0017721
- HanXRQChr04g0122311
- HanXRQChr13g0425191
- HanXRQChr14g0455161
- HanXRQChr16g0521011
- HanXRQChr16g0521611

Identifier: 22.3.2.2
Parent bin: Vesicle trafficking > post-Golgi trafficking > coat protein recruiting
Child terms with annotated genes: Vesicle trafficking > post-Golgi trafficking > coat protein recruiting > ARF-GTPase guanyl-nucleotide exchange > ARF-GEF factor (GBF) (6); Vesicle trafficking > post-Golgi trafficking > coat protein recruiting > ARF-GTPase guanyl-nucleotide exchange > ARF-GEF factor (BIG) (6)
